Organism: Herbinix luporum SD1D, genome GCF_900070325.1 (Clostridia); 2 of 14 orthologous groups of one pathway present.

- GlnS, Glutamyl-tRNA synthetase (COG0008; EC 6.1.1.17): SD1D_RS11075 (WP_058258967.1, 496 aa)
- HemN, Coproporphyrinogen III oxidase, SAM-dependent (COG0635; EC 1.3.98.3): SD1D_RS02465 (WP_058257453.1, 494 aa), SD1D_RS05135 (WP_058257935.1, 417 aa)
Not found in this genome: HemA (COG0373), HemL (COG0001), HemB (COG0113), HemC (COG0181), HemD (COG1587), HemE (COG0407), HemF (COG0408), FldA (COG0716), HemY (COG1232), HemJ (COG1981), HemH (COG0276), CysG2 (COG1648)

Pathway or system: Heme biosynthesis.
